Glycerol degradation via glycerol kinase pathway in Paenibacillus stellifer

Class: Polyol metabolism. Proteins placed by automatic annotation (unreviewed entries).

Sub-pathway: sn-glycerol 3-phosphate from glycerol
Step 1 of 1: glycerol kinase (EC 2.7.1.30). Genes: glpK (PSTEL_17690, A0A089LSZ5)
  glycerol + ATP = sn-glycerol 3-phosphate + ADP + H(+) [RHEA:21644]
